Clusters of the STRING functional association network
Organism: Lupinus angustifolius
Each line gives the genes, then the name.

TanjilG_07894, TanjilG_06543, TanjilG_25689, TanjilG_27605, TanjilG_13633, TanjilG_10084, TanjilG_06230, TanjilG_08371, TanjilG_14201, TanjilG_13821, TanjilG_19213, TanjilG_25744, TanjilG_15751, TanjilG_00245, TanjilG_31582, TanjilG_32146, TanjilG_20598, TanjilG_21617, TanjilG_07039, TanjilG_07349, TanjilG_17195, TanjilG_26223, TanjilG_26275, TanjilG_09108, TanjilG_29425, TanjilG_32634, TanjilG_05211, TanjilG_04016, TanjilG_03277, TanjilG_22871, TanjilG_28312, TanjilG_06035, TanjilG_32997, TanjilG_04281, TanjilG_04288, TanjilG_13404, TanjilG_09477, TanjilG_18544 -> ANK repeat
TanjilG_07894, TanjilG_06543, TanjilG_25689, TanjilG_27605, TanjilG_13633, TanjilG_10084, TanjilG_06230, TanjilG_14201, TanjilG_13821, TanjilG_19213, TanjilG_25744, TanjilG_15751, TanjilG_31582, TanjilG_21617, TanjilG_26223, TanjilG_26275, TanjilG_09108, TanjilG_29425, TanjilG_32634, TanjilG_05211, TanjilG_03277, TanjilG_28312, TanjilG_06035, TanjilG_32997, TanjilG_04281, TanjilG_04288, TanjilG_18544 -> Mixed, incl. PGG domain, and Potassium channel
TanjilG_06543, TanjilG_25689, TanjilG_27605, TanjilG_13633, TanjilG_10084, TanjilG_06230, TanjilG_14201, TanjilG_13821, TanjilG_25744, TanjilG_31582, TanjilG_21617, TanjilG_26223, TanjilG_26275, TanjilG_09108, TanjilG_29425, TanjilG_32634, TanjilG_05211, TanjilG_06035, TanjilG_18544 -> Mixed, incl. Potassium channel, and PGG domain
TanjilG_18267, TanjilG_20484, TanjilG_29305, TanjilG_31364, TanjilG_03497, TanjilG_04838, TanjilG_26069 -> Creatinase/Aminopeptidase P/Spt16, N-terminal, and Monodehydroascorbate reductase (NADH) activity
TanjilG_13633, TanjilG_06230, TanjilG_14201, TanjilG_13821, TanjilG_25744, TanjilG_31582, TanjilG_21617, TanjilG_26223, TanjilG_26275, TanjilG_06035, TanjilG_18544 -> Mixed, incl. Potassium channel, and Protein phosphatase 1 binding
TanjilG_13633, TanjilG_06230, TanjilG_25744, TanjilG_26275, TanjilG_06035 -> Mixed, incl. Glycolipid binding, and Potassium channel
TanjilG_06543, TanjilG_25689, TanjilG_27605, TanjilG_10084, TanjilG_09108, TanjilG_29425, TanjilG_32634, TanjilG_05211 -> Potassium channel, and PGG domain
TanjilG_08371, TanjilG_00245, TanjilG_32146, TanjilG_20598, TanjilG_07039, TanjilG_07349, TanjilG_17195, TanjilG_04016, TanjilG_22871, TanjilG_13404, TanjilG_09477 -> ANK repeat
TanjilG_20598, TanjilG_07039, TanjilG_04016, TanjilG_22871, TanjilG_09477 -> Mixed, incl. Photosystem I reaction center subunit psaK, plant, and Plasma membrane fusion
TanjilG_10844, TanjilG_08775, TanjilG_08078, TanjilG_21547, TanjilG_03299, TanjilG_27670 -> Mixed, incl. Response to lead ion, and Protein phosphatase 1 binding
TanjilG_24388, TanjilG_25009, TanjilG_10851, TanjilG_25929, TanjilG_25195, TanjilG_19343, TanjilG_30513, TanjilG_06530, TanjilG_19942, TanjilG_06257, TanjilG_11521, TanjilG_11232, TanjilG_07785, TanjilG_25799, TanjilG_07190, TanjilG_32432, TanjilG_27370, TanjilG_01792, TanjilG_19284, TanjilG_31170, TanjilG_25116, TanjilG_17562, TanjilG_12212, TanjilG_02497, TanjilG_02420, TanjilG_28767, TanjilG_07327, TanjilG_26678, TanjilG_31388, TanjilG_32137, TanjilG_23167, TanjilG_17821, TanjilG_20647, TanjilG_20617, TanjilG_20703, TanjilG_04822, TanjilG_21538, TanjilG_21548, TanjilG_21570, TanjilG_27196, TanjilG_07357, TanjilG_05738, TanjilG_03944, TanjilG_02666, TanjilG_20135, TanjilG_20162, TanjilG_20030, TanjilG_28247, TanjilG_15978, TanjilG_04153, TanjilG_26923, TanjilG_07951, TanjilG_31680, TanjilG_15443, TanjilG_21262, TanjilG_30687, TanjilG_22545, TanjilG_31301, TanjilG_13384, TanjilG_18503 -> Mixed, incl. Plastid-lipid-associated protein, and Protein CURVATURE THYLAKOID 1
TanjilG_24388, TanjilG_25009, TanjilG_10851, TanjilG_25929, TanjilG_30513, TanjilG_06530, TanjilG_06257, TanjilG_11521, TanjilG_11232, TanjilG_07785, TanjilG_25799, TanjilG_07190, TanjilG_32432, TanjilG_27370, TanjilG_01792, TanjilG_19284, TanjilG_31170, TanjilG_25116, TanjilG_12212, TanjilG_02497, TanjilG_28767, TanjilG_07327, TanjilG_26678, TanjilG_31388, TanjilG_23167, TanjilG_20617, TanjilG_20703, TanjilG_04822, TanjilG_21538, TanjilG_21548, TanjilG_21570, TanjilG_07357, TanjilG_05738, TanjilG_02666, TanjilG_20162, TanjilG_20030, TanjilG_28247, TanjilG_15978, TanjilG_04153, TanjilG_31680, TanjilG_15443, TanjilG_21262, TanjilG_30687, TanjilG_22545, TanjilG_13384, TanjilG_18503 -> Mixed, incl. Protein CURVATURE THYLAKOID 1, and Protein CHAPERONE-LIKE PROTEIN OF POR1-like
TanjilG_24388, TanjilG_25009, TanjilG_10851, TanjilG_25929, TanjilG_30513, TanjilG_06530, TanjilG_06257, TanjilG_11521, TanjilG_11232, TanjilG_25799, TanjilG_07190, TanjilG_32432, TanjilG_27370, TanjilG_01792, TanjilG_19284, TanjilG_31170, TanjilG_12212, TanjilG_02497, TanjilG_28767, TanjilG_07327, TanjilG_26678, TanjilG_23167, TanjilG_20617, TanjilG_20703, TanjilG_04822, TanjilG_21538, TanjilG_21548, TanjilG_21570, TanjilG_02666, TanjilG_20162, TanjilG_20030, TanjilG_28247, TanjilG_15978, TanjilG_04153, TanjilG_31680, TanjilG_15443, TanjilG_21262, TanjilG_30687, TanjilG_22545, TanjilG_13384, TanjilG_18503 -> Mixed, incl. Protein CURVATURE THYLAKOID 1, and Protein CHAPERONE-LIKE PROTEIN OF POR1-like
TanjilG_24388, TanjilG_25009, TanjilG_10851, TanjilG_30513, TanjilG_06530, TanjilG_11521, TanjilG_11232, TanjilG_07190, TanjilG_32432, TanjilG_27370, TanjilG_01792, TanjilG_02497, TanjilG_28767, TanjilG_26678, TanjilG_23167, TanjilG_20703, TanjilG_04822, TanjilG_21548, TanjilG_21570, TanjilG_02666, TanjilG_20030, TanjilG_28247, TanjilG_15978, TanjilG_04153, TanjilG_15443, TanjilG_21262, TanjilG_22545, TanjilG_13384, TanjilG_18503 -> Mixed, incl. Protein CURVATURE THYLAKOID 1, and Protein CHAPERONE-LIKE PROTEIN OF POR1-like
TanjilG_25009, TanjilG_10851, TanjilG_30513, TanjilG_06530, TanjilG_11521, TanjilG_11232, TanjilG_07190, TanjilG_32432, TanjilG_27370, TanjilG_01792, TanjilG_26678, TanjilG_20703, TanjilG_04822, TanjilG_21548, TanjilG_02666, TanjilG_28247, TanjilG_15978, TanjilG_04153, TanjilG_21262, TanjilG_22545 -> Mixed, incl. Protein CURVATURE THYLAKOID 1, and Protein Thf1
TanjilG_25009, TanjilG_10851, TanjilG_30513, TanjilG_06530, TanjilG_11521, TanjilG_11232, TanjilG_01792, TanjilG_04822, TanjilG_28247, TanjilG_15978, TanjilG_21262, TanjilG_22545 -> Mixed, incl. Protein CHAPERONE-LIKE PROTEIN OF POR1-like , and Protein CURVATURE THYLAKOID 1
TanjilG_10851, TanjilG_06530, TanjilG_11521, TanjilG_11232, TanjilG_28247, TanjilG_22545 -> Mixed, incl. Protein CHAPERONE-LIKE PROTEIN OF POR1-like , and Rubisco accumulation factor 1
TanjilG_07190, TanjilG_32432, TanjilG_27370, TanjilG_26678, TanjilG_04153 -> Protein Thf1, and Cyclophilin-type peptidyl-prolyl cis-trans isomerase, E. coli cyclophilin A-like
TanjilG_24388, TanjilG_02497, TanjilG_23167, TanjilG_20030, TanjilG_18503 -> Plastocyanin, and Membrane bending
TanjilG_25929, TanjilG_06257, TanjilG_19284, TanjilG_20617, TanjilG_20162, TanjilG_31680 -> Mixed, incl. PAM68-like, and PRC-barrel-like superfamily
TanjilG_07785, TanjilG_25116, TanjilG_31388, TanjilG_07357, TanjilG_05738 -> Mixed, incl. COFACTOR ASSEMBLY OF COMPLEX C SUBUNIT B CCB2, chloroplastic, and Photosystem stoichiometry adjustment
TanjilG_19343, TanjilG_19942, TanjilG_02420, TanjilG_32137, TanjilG_17821, TanjilG_20647, TanjilG_27196, TanjilG_03944, TanjilG_20135, TanjilG_26923, TanjilG_31301 -> Plastid-lipid-associated protein
TanjilG_19343, TanjilG_19942, TanjilG_02420, TanjilG_32137, TanjilG_20647, TanjilG_31301 -> Plastid-lipid-associated protein
TanjilG_14407, TanjilG_13014, TanjilG_27642, TanjilG_18324, TanjilG_15200, TanjilG_09541, TanjilG_13663, TanjilG_23058, TanjilG_14581, TanjilG_19692, TanjilG_19809, TanjilG_20979, TanjilG_10170, TanjilG_10711, TanjilG_14110, TanjilG_00319, TanjilG_31924, TanjilG_07406, TanjilG_06333, TanjilG_13829, TanjilG_31884, TanjilG_26547, TanjilG_00293, TanjilG_05699, TanjilG_22009, TanjilG_22193, TanjilG_07077, TanjilG_12578, TanjilG_16661, TanjilG_27563, TanjilG_29847, TanjilG_23688, TanjilG_03128, TanjilG_03129, TanjilG_03392, TanjilG_19153, TanjilG_28954, TanjilG_09492 -> Mixed, incl. Ubiquitin specific protease domain, and Ribosomal L18 of archaea, bacteria, mitoch. and chloroplast
TanjilG_29202, TanjilG_06541, TanjilG_29268, TanjilG_15303, TanjilG_23146, TanjilG_26783, TanjilG_26509, TanjilG_08760, TanjilG_01477, TanjilG_12347, TanjilG_17401, TanjilG_27849, TanjilG_29000 -> Mixed, incl. Syncytium formation, and COFACTOR ASSEMBLY OF COMPLEX C SUBUNIT B CCB2, chloroplastic
TanjilG_29202, TanjilG_29268, TanjilG_15303, TanjilG_26783, TanjilG_01477, TanjilG_17401 -> Mixed, incl. COFACTOR ASSEMBLY OF COMPLEX C SUBUNIT B CCB2, chloroplastic, and RPN13, DEUBAD domain superfamily
TanjilG_06541, TanjilG_23146, TanjilG_26509, TanjilG_08760, TanjilG_29000 -> Syncytium formation, and Chloroplast RNA processing
TanjilG_29198, TanjilG_07151, TanjilG_00588, TanjilG_24091, TanjilG_17979, TanjilG_21696, TanjilG_10137, TanjilG_06675, TanjilG_14699, TanjilG_10043, TanjilG_03544, TanjilG_12018, TanjilG_02758, TanjilG_29944, TanjilG_15732, TanjilG_10719, TanjilG_20851, TanjilG_16859, TanjilG_16834, TanjilG_14851, TanjilG_24956, TanjilG_27378, TanjilG_05146, TanjilG_17877, TanjilG_00281, TanjilG_27137, TanjilG_27138, TanjilG_08701, TanjilG_26331, TanjilG_32627, TanjilG_23367, TanjilG_23657, TanjilG_02989, TanjilG_01249, TanjilG_31690, TanjilG_31777, TanjilG_04237, TanjilG_04595, TanjilG_19181, TanjilG_22495, TanjilG_10589, TanjilG_18437 -> Mixed, incl. Myb-like DNA-binding domain, and SPX domain-containing protein
TanjilG_14407, TanjilG_13014, TanjilG_27642, TanjilG_18324, TanjilG_15200, TanjilG_09541, TanjilG_13663, TanjilG_23058, TanjilG_14581, TanjilG_19809, TanjilG_20979, TanjilG_10170, TanjilG_10711, TanjilG_14110, TanjilG_00319, TanjilG_07406, TanjilG_06333, TanjilG_13829, TanjilG_31884, TanjilG_26547, TanjilG_00293, TanjilG_05699, TanjilG_22193, TanjilG_07077, TanjilG_12578, TanjilG_16661, TanjilG_27563, TanjilG_29847, TanjilG_23688, TanjilG_03128, TanjilG_03129, TanjilG_19153, TanjilG_09492 -> Mixed, incl. Ubiquitin specific protease domain, and Ribosomal L18 of archaea, bacteria, mitoch. and chloroplast
TanjilG_29198, TanjilG_07151, TanjilG_00588, TanjilG_17979, TanjilG_10137, TanjilG_10043, TanjilG_03544, TanjilG_02758, TanjilG_15732, TanjilG_20851, TanjilG_16859, TanjilG_16834, TanjilG_14851, TanjilG_24956, TanjilG_27378, TanjilG_05146, TanjilG_17877, TanjilG_27137, TanjilG_27138, TanjilG_08701, TanjilG_26331, TanjilG_23657, TanjilG_02989, TanjilG_31690, TanjilG_31777, TanjilG_04237, TanjilG_04595, TanjilG_19181, TanjilG_22495, TanjilG_10589, TanjilG_18437 -> Mixed, incl. MYB-CC type transfactor, LHEQLE motif, and RWP-RK domain
TanjilG_07151, TanjilG_00588, TanjilG_17979, TanjilG_10137, TanjilG_15732, TanjilG_20851, TanjilG_16859, TanjilG_05146, TanjilG_27138, TanjilG_08701, TanjilG_26331, TanjilG_02989, TanjilG_04237, TanjilG_04595, TanjilG_19181, TanjilG_18437 -> Mixed, incl. RWP-RK domain, and Myb family transcription factor MPH1/MOF1
TanjilG_07151, TanjilG_00588, TanjilG_10137, TanjilG_15732, TanjilG_20851, TanjilG_16859, TanjilG_08701, TanjilG_02989, TanjilG_04595, TanjilG_18437 -> Transcription factor RKD-like, and Myb family transcription factor MPH1/MOF1
TanjilG_10137, TanjilG_15732, TanjilG_08701, TanjilG_02989, TanjilG_04595 -> Mixed, incl. Transcription factor RKD-like, and Myb family transcription factor MPH1/MOF1
TanjilG_13014, TanjilG_27642, TanjilG_18324, TanjilG_15200, TanjilG_13663, TanjilG_23058, TanjilG_14581, TanjilG_20979, TanjilG_00319, TanjilG_31884, TanjilG_26547, TanjilG_05699, TanjilG_22193, TanjilG_07077, TanjilG_12578, TanjilG_16661, TanjilG_27563, TanjilG_29847, TanjilG_03129, TanjilG_09492 -> Mixed, incl. Ribosomal protein S20, and 50S ribosomal protein 5, chloroplastic
TanjilG_29198, TanjilG_10043, TanjilG_03544, TanjilG_14851, TanjilG_24956, TanjilG_17877, TanjilG_27137, TanjilG_31690, TanjilG_31777, TanjilG_22495, TanjilG_10589 -> SPX domain-containing protein, and MYB-CC type transfactor, LHEQLE motif
TanjilG_10043, TanjilG_03544, TanjilG_14851, TanjilG_24956, TanjilG_31690 -> SPX domain-containing protein, and MYB-CC type transfactor, LHEQLE motif
TanjilG_21696, TanjilG_12018, TanjilG_29944, TanjilG_10719, TanjilG_00281, TanjilG_23367, TanjilG_01249 -> Mixed, incl. E3 ubiquitin-protein ligase BAH1, and Glucose transmembrane transporter activity
TanjilG_13014, TanjilG_27642, TanjilG_18324, TanjilG_15200, TanjilG_13663, TanjilG_23058, TanjilG_14581, TanjilG_00319, TanjilG_31884, TanjilG_26547, TanjilG_05699, TanjilG_12578, TanjilG_27563, TanjilG_29847, TanjilG_09492 -> Mixed, incl. Ribosomal protein S20, and 50S ribosomal protein 5, chloroplastic
TanjilG_26965, TanjilG_13122, TanjilG_25830, TanjilG_11562, TanjilG_25675, TanjilG_10785, TanjilG_12185, TanjilG_16666, TanjilG_12021, TanjilG_15661, TanjilG_27618, TanjilG_10147, TanjilG_15160, TanjilG_09557, TanjilG_18782, TanjilG_22957, TanjilG_24295, TanjilG_08268, TanjilG_02203, TanjilG_21858, TanjilG_15136, TanjilG_30925, TanjilG_05403, TanjilG_18642, TanjilG_03724, TanjilG_07016, TanjilG_02539, TanjilG_16280, TanjilG_18196, TanjilG_10737, TanjilG_27601, TanjilG_27292, TanjilG_27218, TanjilG_14959, TanjilG_14054, TanjilG_00195, TanjilG_00222, TanjilG_21030, TanjilG_22180, TanjilG_09200, TanjilG_07049, TanjilG_07082, TanjilG_12331, TanjilG_32322, TanjilG_26168, TanjilG_26440, TanjilG_29589, TanjilG_30004, TanjilG_00744, TanjilG_32604, TanjilG_29888, TanjilG_01222, TanjilG_27945, TanjilG_08115, TanjilG_15431, TanjilG_31730, TanjilG_29037, TanjilG_13400, TanjilG_25288 -> Mostly uncharacterized, incl. WAX2 C-terminal domain, and Wax metabolic process
TanjilG_26965, TanjilG_25830, TanjilG_11562, TanjilG_10785, TanjilG_12185, TanjilG_16666, TanjilG_12021, TanjilG_15661, TanjilG_10147, TanjilG_09557, TanjilG_18782, TanjilG_22957, TanjilG_24295, TanjilG_02203, TanjilG_21858, TanjilG_15136, TanjilG_30925, TanjilG_18642, TanjilG_02539, TanjilG_27601, TanjilG_27292, TanjilG_27218, TanjilG_14959, TanjilG_14054, TanjilG_00195, TanjilG_00222, TanjilG_22180, TanjilG_09200, TanjilG_07049, TanjilG_07082, TanjilG_12331, TanjilG_32322, TanjilG_29589, TanjilG_30004, TanjilG_00744, TanjilG_01222, TanjilG_08115, TanjilG_31730, TanjilG_29037 -> Mostly uncharacterized, incl. Hydroxyproline O-arbinofuranose transferase activity, and Protein of unknown function DUF789
